Organism: Chlamydomonas reinhardtii

Inferred computationally, by protein orthology, from the curated rice pathway; names of forms and residue numbers follow that pathway's proteins.

Steps:

Reaction 1: Activation of CRY
Outputs: CHLRE_06g295200v5
Location: nucleoplasm
Positive regulators: Blue light
Where:
  Blue light = photon

Genes (1): CHLRE_06g295200v5

Pathway: Circadian rhythm
Plant Reactome R-CRE-8933811; GO: circadian rhythm (GO:0007623)